C5-Branched dibasic acid metabolism - Mucilaginibacter celer
KEGG pathway muh00660
Organism: Mucilaginibacter celer (Prokaryotes > Bacteria > Bacteroidota > Mucilaginibacter)
The steps and any description are KEGG's general ones. This genome's genes are matched to them by orthology.
Class: Metabolism > Carbohydrate metabolism

Isoleucine biosynthesis, pyruvate => 2-oxobutanoate (module M00535, partly present):
1. Pyruvate => (R)-2-Methylmalate. Reaction R07399. No gene is listed for this step.
2. (R)-2-Methylmalate <=> 2-Methylmaleate. (R)-2-Methylmalate <=> 2-Methylmaleate + H2O (R03896, EC 4.2.1.35). Catalysed by 3-isopropylmalate/(R)-2-methylmalate dehydratase large subunit: leuC (HYN43_019065); 3-isopropylmalate/(R)-2-methylmalate dehydratase small subunit: leuD (HYN43_019075).
3. 2-Methylmaleate <=> D-erythro-3-Methylmalate. 2-Methylmaleate + H2O <=> D-erythro-3-Methylmalate (R03898, EC 4.2.1.35). Catalysed by 3-isopropylmalate/(R)-2-methylmalate dehydratase large subunit: leuC; 3-isopropylmalate/(R)-2-methylmalate dehydratase small subunit: leuD.
4. D-erythro-3-Methylmalate <=> 2-Oxobutanoate. 2-Oxobutanoate + CO2 + NADH + H+ <=> D-erythro-3-Methylmalate + NAD+ (R00994, EC 1.1.1.85). Catalysed by 3-isopropylmalate dehydrogenase: leuB (HYN43_019085).

Further reactions:
Pyruvate => (S)-2-Acetolactate. (S)-2-Acetolactate + CO2 <=> 2 Pyruvate (R00226, EC 2.2.1.6). Catalysed by acetolactate synthase I/II/III large subunit: ilvB (HYN43_019050); acetolactate synthase I/III small subunit: ilvN (HYN43_019055).
Itaconate <=> Itaconyl-CoA. ATP + Itaconate + CoA <=> ADP + Orthophosphate + Itaconyl-CoA (R02404, EC 6.2.1.5). Catalysed by succinyl-CoA synthetase alpha subunit: sucD (HYN43_028380); succinyl-CoA synthetase beta subunit: HYN43_015675.
